Vesicle trafficking > post-Golgi trafficking > target membrane fusion > regulation > tethering factor (TNO1)
Malus domestica, MapMan bin assignment (PLAZA 5.0)

Identifier: 22.3.5.2.2
Parent bin: Vesicle trafficking > post-Golgi trafficking > target membrane fusion > regulation

Genes assigned to this bin (2):
- MD13G1107800
- MD16G1107700
